# Carbon fixation in photosynthetic organisms - Alpha proteobacterium HIMB5
KEGG pathway apm00710
Organism: Alpha proteobacterium HIMB5 (Prokaryotes > Bacteria > Alphaproteobacteria > unclassified Pelagibacteraceae)
Projected from a reference pathway through KEGG orthologs, so not all of it need apply to this organism.
Only part of this genome's gene assignments is listed here.
Class: Metabolism > Energy metabolism

[CAM (Crassulacean acid metabolism), dark (module M00168, complete in this genome)]
1. Phosphoenolpyruvate + CO2 => Oxaloacetate. Orthophosphate + Oxaloacetate <=> H2O + Phosphoenolpyruvate + CO2 (R00345, EC 4.1.1.31). Catalysed by phosphoenolpyruvate carboxylase: HIMB5_00003710.
2. Oxaloacetate => (S)-Malate. (S)-Malate + NAD+ <=> Oxaloacetate + NADH + H+ (R00342, EC 1.1.1.37). Catalysed by malate dehydrogenase: HIMB5_00000160.

[CAM (Crassulacean acid metabolism), light (module M00169, complete in this genome)]
1. (S)-Malate <=> Pyruvate + CO2. (S)-Malate + NADP+ <=> Pyruvate + CO2 + NADPH + H+ (R00216, EC 1.1.1.40). Catalysed by malate dehydrogenase (oxaloacetate-decarboxylating)(NADP+): HIMB5_00013430.
2. Pyruvate => Phosphoenolpyruvate. ATP + Pyruvate + Orthophosphate <=> AMP + Phosphoenolpyruvate + Diphosphate (R00206, EC 2.7.9.1). Catalysed by pyruvate, orthophosphate dikinase: HIMB5_00010360.

[Reductive pentose phosphate cycle (Calvin cycle) (module M00165, partly present)]
1. CO2 + D-Ribulose 1,5-bisphosphate => 3-Phospho-D-glycerate. Reaction R00024.
2. 3-Phospho-D-glycerate => 3-Phospho-D-glyceroyl phosphate. ATP + 3-Phospho-D-glycerate <=> ADP + 3-Phospho-D-glyceroyl phosphate (R01512, EC 2.7.2.3). Catalysed by phosphoglycerate kinase: HIMB5_00010730.
3. 3-Phospho-D-glyceroyl phosphate => D-Glyceraldehyde 3-phosphate. D-Glyceraldehyde 3-phosphate + Orthophosphate + NAD+ <=> 3-Phospho-D-glyceroyl phosphate + NADH + H+ (R01061, EC 1.2.1.12). Catalysed by glyceraldehyde 3-phosphate dehydrogenase (phosphorylating): HIMB5_00010720.
4. D-Glyceraldehyde 3-phosphate <=> Glycerone phosphate (R01015, EC 5.3.1.1). Catalysed by triosephosphate isomerase (TIM): HIMB5_00005840.
5. D-Glyceraldehyde 3-phosphate + Glycerone phosphate => D-Fructose 1,6-bisphosphate. D-Fructose 1,6-bisphosphate <=> Glycerone phosphate + D-Glyceraldehyde 3-phosphate (R01068, EC 4.1.2.13). Catalysed by fructose-bisphosphate aldolase, class I: HIMB5_00010740.
6. D-Fructose 1,6-bisphosphate => D-Fructose 6-phosphate. D-Fructose 1,6-bisphosphate + H2O <=> D-Fructose 6-phosphate + Orthophosphate (R00762, EC 3.1.3.11). Catalysed by fructose-1,6-bisphosphatase II / sedoheptulose-1,7-bisphosphatase: HIMB5_00006680.
7. D-Fructose 6-phosphate + D-Glyceraldehyde 3-phosphate <=> D-Erythrose 4-phosphate + D-Xylulose 5-phosphate (R01067, EC 2.2.1.1). Catalysed by transketolase: HIMB5_00010710.
8. D-Erythrose 4-phosphate + Glycerone phosphate => Sedoheptulose 1,7-bisphosphate. Sedoheptulose 1,7-bisphosphate <=> Glycerone phosphate + D-Erythrose 4-phosphate (R01829, EC 4.1.2.13). Catalysed by fructose-bisphosphate aldolase, class I: HIMB5_00010740.
9. From the product of step 7: D-Erythrose 4-phosphate + D-Fructose 6-phosphate => Sedoheptulose 7-phosphate + D-Glyceraldehyde 3-phosphate. Sedoheptulose 7-phosphate + D-Glyceraldehyde 3-phosphate <=> D-Erythrose 4-phosphate + D-Fructose 6-phosphate (R08575, EC 2.2.1.2). Catalysed by transaldolase: HIMB5_00010810.
10. From the product of step 8: Sedoheptulose 1,7-bisphosphate => Sedoheptulose 7-phosphate. Sedoheptulose 1,7-bisphosphate + H2O <=> Sedoheptulose 7-phosphate + Orthophosphate (R01845, EC 3.1.3.11, 3.1.3.37). Catalysed by fructose-1,6-bisphosphatase II / sedoheptulose-1,7-bisphosphatase: HIMB5_00006680.
11. Sedoheptulose 7-phosphate + D-Glyceraldehyde 3-phosphate <=> D-Ribose 5-phosphate + D-Xylulose 5-phosphate (R01641, EC 2.2.1.1). Catalysed by transketolase: HIMB5_00010710.
12. D-Ribose 5-phosphate <=> D-Ribulose 5-phosphate (R01056, EC 5.3.1.6). Catalysed by ribose 5-phosphate isomerase B: HIMB5_00007070.
13. From the product of step 11: D-Xylulose 5-phosphate => D-Ribulose 5-phosphate. D-Ribulose 5-phosphate <=> D-Xylulose 5-phosphate (R01529, EC 5.1.3.1). Catalysed by ribulose-phosphate 3-epimerase: HIMB5_00013990.
14. D-Ribulose 5-phosphate => D-Ribulose 1,5-bisphosphate. Reaction R01523.

[Modules complete in this genome]
- CAM (Crassulacean acid metabolism), dark (M00168)
- CAM (Crassulacean acid metabolism), light (M00169)
